Oxidative phosphorylation in Stenomitos frigidus ULC18

Class: Energy metabolism. Proteins placed by automatic annotation (unreviewed entries).

Member: cytochrome-c oxidase (EC 7.1.1.9). Genes: ctaD (C7B82_24335, A0A2T1DXB1), ctaD (C7B82_15845, A0A2T1E543)
  4 Fe(II)-[cytochrome c] + O2 + 8 H(+)(in) = 4 Fe(III)-[cytochrome c] + 2 H2O + 4 H(+)(out) [RHEA:11436]
